RNA processing > RNA 5'-end capping
Hordeum vulgare, MapMan bin assignment (PLAZA 5.0)

Identifier: 16.1
Parent bin: RNA processing
Child terms with annotated genes: RNA processing > RNA 5'-end capping > mRNA capping enzyme (2); RNA processing > RNA 5'-end capping > mRNA cap methyltransferase (4); RNA processing > RNA 5'-end capping > CBP80-CBP20 mRNA Cap-Binding complex (CBC) (1)

RNA processing > RNA 5'-end capping > mRNA capping enzyme (2):
Horvu_MOREX_4H01G106300, Horvu_MOREX_2H01G066000

RNA processing > RNA 5'-end capping > mRNA cap methyltransferase (4):
- Horvu_MOREX_1H01G167500
- Horvu_MOREX_6H01G452300
- Horvu_MOREX_2H01G589300
- Horvu_MOREX_2H01G551200

RNA processing > RNA 5'-end capping > CBP80-CBP20 mRNA Cap-Binding complex (CBC) (1):
Horvu_MOREX_4H01G264200
